Shc2
Organism: Rattus norvegicus (translated from human by orthology)
Evidence: text mining, prediction, high-throughput screens or automatic expansion of pathway diagrams; not curated as such by hand
Identifier: O70142
Protein name: SHC-transforming protein 2

Text-mined or predicted regulation:
- Transcription factors without a cited paper, each regulates transcription of Shc2: Egr1, Esr1, Zfp263 [PAZAR, DoRothEA confidence D]